DNA damage response > DNA-protein crosslink (DPC) repair
Oryza alta, MapMan bin assignment (PLAZA 5.0)

Identifier: 14.10
Parent bin: DNA damage response
Child terms with annotated genes: DNA damage response > DNA-protein crosslink (DPC) repair > tyrosyl-DNA phosphodiesterase (TDP1) (1); DNA damage response > DNA-protein crosslink (DPC) repair > protein component peptidase (WSS1a) (2)

DNA damage response > DNA-protein crosslink (DPC) repair > tyrosyl-DNA phosphodiesterase (TDP1) (1):
- GWHGAZTO091771

DNA damage response > DNA-protein crosslink (DPC) repair > protein component peptidase (WSS1a) (2):
GWHGAZTO037291, GWHGAZTO086141
